Peptidoglycan biosynthesis in Deinococcus aerius

Class: Cell wall biogenesis. Proteins placed by automatic annotation (unreviewed entries).

Member: D-alanine--D-alanine ligase (EC 6.3.2.4). Genes: ddl (DAERI_060084, A0A2I9CV79)
  2 D-alanine + ATP = D-alanyl-D-alanine + ADP + phosphate + H(+) [RHEA:11224]
Member: UDP-N-acetylmuramate dehydrogenase (EC 1.3.1.98). Genes: murB (DAERI_040136, A0A2I9D433)
  UDP-N-acetyl-alpha-D-muramate + NADP(+) = UDP-N-acetyl-3-O-(1-carboxyvinyl)-alpha-D-glucosamine + NADPH + H(+) [RHEA:12248]
Member: glutamate racemase (EC 5.1.1.3). Genes: murI (DAERI_270014, A0A2I9DC17)
  L-glutamate = D-glutamate [RHEA:12813]
Member: UDP-N-acetylmuramoyl-L-alanine--D-glutamate ligase (EC 6.3.2.9). Genes: murD (DAERI_050051, A0A2I9CUL3)
  UDP-N-acetyl-alpha-D-muramoyl-L-alanine + D-glutamate + ATP = UDP-N-acetyl-alpha-D-muramoyl-L-alanyl-D-glutamate + ADP + phosphate + H(+) [RHEA:16429]
Member: UDP-N-acetylglucosamine 1-carboxyvinyltransferase (EC 2.5.1.7). Genes: murA (DAERI_090035, A0A2I9CWN9)
  phosphoenolpyruvate + UDP-N-acetyl-alpha-D-glucosamine = UDP-N-acetyl-3-O-(1-carboxyvinyl)-alpha-D-glucosamine + phosphate [RHEA:18681]
Member: UDP-N-acetylmuramate--L-alanine ligase (EC 6.3.2.8). Genes: murC (DAERI_040135, A0A2I9DXE5)
  UDP-N-acetyl-alpha-D-muramate + L-alanine + ATP = UDP-N-acetyl-alpha-D-muramoyl-L-alanine + ADP + phosphate + H(+) [RHEA:23372]
Member: UDP-N-acetylmuramoyl-tripeptide--D-alanyl-D-alanine ligase (EC 6.3.2.10). Genes: DAERI_030293 (A0A2I9DRV7)
  D-alanyl-D-alanine + UDP-N-acetyl-alpha-D-muramoyl-L-alanyl-gamma-D-glutamyl-meso-2,6-diaminopimelate + ATP = UDP-N-acetyl-alpha-D-muramoyl-L-alanyl-gamma-D-glutamyl-meso-2,6-diaminopimeloyl-D-alanyl-D-alanine + ADP + phosphate + H(+) [RHEA:28374]
Member: phospho-N-acetylmuramoyl-pentapeptide-transferase (EC 2.7.8.13). Genes: mraY (DAERI_010176, A0A2I9CR97)
  UDP-N-acetyl-alpha-D-muramoyl-L-alanyl-gamma-D-glutamyl-meso-2,6-diaminopimeloyl-D-alanyl-D-alanine + di-trans,octa-cis-undecaprenyl phosphate = di-trans,octa-cis-undecaprenyl diphospho-N-acetyl-alpha-D-muramoyl-L-alanyl-D-glutamyl-meso-2,6-diaminopimeloyl-D-alanyl-D-alanine + UMP [RHEA:28386]
Member: undecaprenyldiphospho-muramoylpentapeptide beta-N-acetylglucosaminyltransferase (EC 2.4.1.227). Genes: murG (DAERI_040133, A0A2I9CU63)
  di-trans,octa-cis-undecaprenyl diphospho-N-acetyl-alpha-D-muramoyl-L-alanyl-D-glutamyl-meso-2,6-diaminopimeloyl-D-alanyl-D-alanine + UDP-N-acetyl-alpha-D-glucosamine = di-trans,octa-cis-undecaprenyl diphospho-[N-acetyl-alpha-D-glucosaminyl-(1->4)]-N-acetyl-alpha-D-muramoyl-L-alanyl-D-glutamyl-meso-2,6-diaminopimeloyl-D-alanyl-D-alanine + UDP + H(+) [RHEA:31227]
Other members. Genes: murJ (DAERI_050221, A0A2I9CV08), murE (DAERI_130158, A0A2I9DLH5)
